A KEGG organism pathway
Organism: Brevibacillus aydinogluensis (Prokaryotes > Bacteria > Bacilli > Brevibacillus)
The steps and any description are KEGG's general ones. This genome's genes are matched to them by orthology.
Only part of this genome's gene assignments is listed here.

## Reaction sequence 1
1) L-Valine <=> 3-Methyl-2-oxobutanoic acid. L-Valine + 2-Oxoglutarate <=> 3-Methyl-2-oxobutanoic acid + L-Glutamate (R01214, EC 2.6.1.42). Catalysed by branched-chain amino acid aminotransferase: BSPP4475_13340.
2) 3-Methyl-2-oxobutanoic acid => 2-Dehydropantoate. 5,10-Methylenetetrahydrofolate + 3-Methyl-2-oxobutanoic acid + H2O <=> Tetrahydrofolate + 2-Dehydropantoate (R01226, EC 2.1.2.11). Catalysed by 3-methyl-2-oxobutanoate hydroxymethyltransferase: panB (BSPP4475_10815).
3) 2-Dehydropantoate <=> (R)-Pantoate. (R)-Pantoate + NADP+ <=> 2-Dehydropantoate + NADPH + H+ (R02472, EC 1.1.1.169). Catalysed by 2-dehydropantoate 2-reductase: panE (BSPP4475_03240), BSPP4475_06520, BSPP4475_17730.
4) New starting compound: L-Aspartate => beta-Alanine. L-Aspartate <=> beta-Alanine + CO2 (R00489, EC 4.1.1.11). Catalysed by aspartate 1-decarboxylase: BSPP4475_10805.
5) (R)-Pantoate + beta-Alanine => Pantothenate. ATP + (R)-Pantoate + beta-Alanine <=> AMP + Diphosphate + Pantothenate (R02473, EC 6.3.2.1). Catalysed by pantoate--beta-alanine ligase: panC (BSPP4475_10810).

## Reaction sequence 2
1) Pantothenate => D-4'-Phosphopantothenate. ATP + Pantothenate <=> ADP + D-4'-Phosphopantothenate (R03018, EC 2.7.1.33). Catalysed by type I pantothenate kinase: coaA (BSPP4475_15485); type III pantothenate kinase: BSPP4475_20055.
2) D-4'-Phosphopantothenate => (R)-4'-Phosphopantothenoyl-L-cysteine. CTP + D-4'-Phosphopantothenate + L-Cysteine <=> CMP + Diphosphate + (R)-4'-Phosphopantothenoyl-L-cysteine (R04231, EC 6.3.2.5). Catalysed by phosphopantothenoylcysteine decarboxylase / phosphopantothenate---cysteine ligase: coaBC (BSPP4475_07075).
3) (R)-4'-Phosphopantothenoyl-L-cysteine => Pantetheine 4'-phosphate. (R)-4'-Phosphopantothenoyl-L-cysteine <=> Pantetheine 4'-phosphate + CO2 (R03269, EC 4.1.1.36). Catalysed by phosphopantothenoylcysteine decarboxylase / phosphopantothenate---cysteine ligase: coaBC.
4) Pantetheine 4'-phosphate <=> Dephospho-CoA. ATP + Pantetheine 4'-phosphate <=> Diphosphate + Dephospho-CoA (R03035, EC 2.7.7.3). Catalysed by pantetheine-phosphate adenylyltransferase: coaD (BSPP4475_07555).
5) Dephospho-CoA => CoA. ATP + Dephospho-CoA <=> ADP + CoA (R00130, EC 2.7.1.24). Catalysed by dephospho-CoA kinase: coaE (BSPP4475_15045).

## Reaction sequence 3
1) Uracil <=> 5,6-Dihydrouracil. 5,6-Dihydrouracil + NAD+ <=> Uracil + NADH + H+ (R00977, EC 1.3.1.1). Catalysed by dihydropyrimidine dehydrogenase (NAD+) subunit PreT: BSPP4475_09790; dihydropyrimidine dehydrogenase (NAD+) subunit PreA: preA (BSPP4475_09795).
2) 5,6-Dihydrouracil => 3-Ureidopropionate. 5,6-Dihydrouracil + H2O <=> 3-Ureidopropionate (R02269, EC 3.5.2.2). Catalysed by dihydropyrimidinase: hydA (BSPP4475_09800).
3) 3-Ureidopropionate => beta-Alanine. 3-Ureidopropionate + H2O <=> beta-Alanine + CO2 + Ammonia (R00905, EC 3.5.1.6). Catalysed by beta-ureidopropionase: BSPP4475_09805.
4) New starting compound: Thymine => (R)-5,6-Dihydrothymine. (R)-5,6-Dihydrothymine + NAD+ <=> Thymine + NADH + H+ (R11026, EC 1.3.1.1). Catalysed by dihydropyrimidine dehydrogenase (NAD+) subunit PreT: BSPP4475_09790; dihydropyrimidine dehydrogenase (NAD+) subunit PreA: preA.
5) (R)-5,6-Dihydrothymine => (R)-3-Ureidoisobutyrate. (R)-5,6-Dihydrothymine + H2O <=> (R)-3-Ureidoisobutyrate (R03055, EC 3.5.2.2). Catalysed by dihydropyrimidinase: hydA.
6) (R)-3-Ureidoisobutyrate => (R)-3-Amino-2-methylpropanoate. (R)-3-Ureidoisobutyrate + H2O <=> (R)-3-Amino-2-methylpropanoate + CO2 + Ammonia (R04666, EC 3.5.1.6). Catalysed by beta-ureidopropionase: BSPP4475_09805.

## Further reactions
- CoA + Apo-[acyl-carrier protein] => Acyl-carrier protein + Adenosine 3',5'-bisphosphate. CoA + Apo-[acyl-carrier protein] <=> Adenosine 3',5'-bisphosphate + Acyl-carrier protein (R01625, EC 2.7.8.7). Catalysed by holo-[acyl-carrier protein] synthase: BSPP4475_18620.
- Pyruvate => (S)-2-Acetolactate. (S)-2-Acetolactate + CO2 <=> 2 Pyruvate (R00226, EC 2.2.1.6). Catalysed by acetolactate synthase I/II/III large subunit: ilvB (BSPP4475_14815); acetolactate synthase I/III small subunit: ilvN (BSPP4475_14810).
- (S)-2-Acetolactate => (R)-2,3-Dihydroxy-3-methylbutanoate. (R)-2,3-Dihydroxy-3-methylbutanoate + NADP+ <=> (S)-2-Acetolactate + NADPH + H+ (R04439, EC 1.1.1.86). Catalysed by ketol-acid reductoisomerase: ilvC (BSPP4475_14805).
- (R)-2,3-Dihydroxy-3-methylbutanoate => 3-Methyl-2-oxobutanoic acid. (R)-2,3-Dihydroxy-3-methylbutanoate <=> 3-Methyl-2-oxobutanoic acid + H2O (R04441, EC 4.2.1.9). Catalysed by dihydroxy-acid dehydratase: ilvD (BSPP4475_04885), BSPP4475_08755.
- Pantetheine => Pantetheine 4'-phosphate. ATP + Pantetheine <=> ADP + Pantetheine 4'-phosphate (R02971, EC 2.7.1.33). Catalysed by type I pantothenate kinase: coaA; type III pantothenate kinase: BSPP4475_20055.
- N-((R)-Pantothenoyl)-L-cysteine => (R)-4'-Phosphopantothenoyl-L-cysteine. ATP + N-((R)-Pantothenoyl)-L-cysteine <=> ADP + (R)-4'-Phosphopantothenoyl-L-cysteine (R04391, EC 2.7.1.33). Catalysed by type I pantothenate kinase: coaA; type III pantothenate kinase: BSPP4475_20055.

The pathway described above: Pantothenate and CoA biosynthesis - Brevibacillus aydinogluensis
KEGG pathway bayd00770
Class: Metabolism > Metabolism of cofactors and vitamins

## Modules complete in this genome
- Valine/isoleucine biosynthesis, pyruvate => valine / 2-oxobutanoate => isoleucine (M00019)
- Pyrimidine degradation, uracil => beta-alanine, thymine => 3-aminoisobutanoate (M00046)
- Pantothenate biosynthesis, valine/L-aspartate => pantothenate (M00119)
- Coenzyme A biosynthesis, pantothenate => CoA (M00120)
